Organism: Glycine max
Source: MapMan bin assignment (PLAZA 5.0)

Genes assigned to this bin (15):
Glyma.03G058500, Glyma.11G178700, LOC100775769, LOC100778821, LOC100779440, LOC100782052, LOC100792408, LOC100797538, LOC100799276, LOC100799808, LOC100802344, LOC100804380, LOC100806000, LOC100816231, LOC100816844

MapMan bin: Solute transport > carrier-mediated transport > CDF superfamily > CaCA family > cation antiporter (CAX)
Identifier: 24.2.9.1.1
Parent bin: Solute transport > carrier-mediated transport > CDF superfamily > CaCA family
